# Protein modification > phosphorylation > protein serine/threonine phosphatase superfamily > PPP Fe-Zn-dependent phosphatase families > PP6-class phosphatase

Organism: Zea mays
Source: MapMan bin assignment (MapMan store resource 537)

Genes assigned to this bin (1):
- LOC100382798 (Serine/threonine-protein phosphatase)

Identifier: 18.4.25.1.5
Parent bin: Protein modification > phosphorylation > protein serine/threonine phosphatase superfamily > PPP Fe-Zn-dependent phosphatase families
